# Ptpre
Organism: Mus musculus (translated from human by orthology)
Evidence: text mining, prediction, high-throughput screens or automatic expansion of pathway diagrams; not curated as such by hand
Identifier: P49446
Protein name: Receptor-type tyrosine-protein phosphatase epsilon

Text-mined or predicted regulation:
1. Erbb2 (Receptor tyrosine-protein kinase erbB-2) acts on Ptpre [BEL-Large-Corpus, NetworKIN, REACH, Sparser; PMID 17570479, 17486066]
2. Egfr (Epidermal growth factor receptor) acts on Ptpre [NetworKIN; PMID 17570479]
3. Igf1r acts on Ptpre [NetworKIN; PMID 17570479]
4. Transcription factors without a cited paper, each regulates transcription of Ptpre: Batf, Ctbp2, E2f1, Ep300, Gabpa, Hdac2, Irf4, Nanog, Sp1 [ENCODE-distal]; Bcl6, Bhlhe22, Cbx2, Hsf1, Irf1, Klf4, Klf6, Klf9, Lyl1, Maf, Mnt, Myb, Myod1, Smad1, Snai2, Stat5b, Tcf12, Tcf3, Tfap4, Tp63, Zeb1 [ReMap, DoRothEA confidence D]; Cebpa, Esr1, Foxa1, Gata2, Gata3, Hnf4a, Tfap2c [PAZAR, DoRothEA confidence D]; Ctcf [ENCODE-distal, PAZAR, ReMap, DoRothEA confidence B]; Egr1, Stat1, Tal1 [PAZAR, ReMap, DoRothEA confidence B]; Elf3 [HOCOMOCO, ReMap, DoRothEA confidence C]; Ets1, Runx1, Vdr [ARACNe-GTEx, PAZAR, ReMap, DoRothEA confidence B]; Fli1, Nfe2 [ARACNe-GTEx, ReMap, DoRothEA confidence C]; Rad21 [ENCODE-distal, ENCODE-proximal]; Spi1 [ARACNe-GTEx, JASPAR, PAZAR, ReMap, DoRothEA confidence A]
5. Phosphorylation at Tyr638 by Erbb2 [BEL-Large-Corpus, REACH, Sparser; PMID 17486066]
6. Phosphorylation at Tyr695 by Erbb2 [BEL-Large-Corpus, REACH, Sparser; PMID 17486066]